IgSF CAM signaling - Oncorhynchus gorbuscha (pink salmon) (part 2 of 2)
KEGG pathway ogo04517
Organism: Oncorhynchus gorbuscha (pink salmon) (Eukaryotes > Animals > Fishes > other Teleostei)
Projected from a reference pathway through KEGG orthologs, so not all of it need apply to this organism.

[Genes]
  123992566: RAC-beta serine/threonine-protein kinase [K04456; EC 2.7.11.1]
  123995162: RAC-alpha serine/threonine-protein kinase-like [K04456; EC 2.7.11.1]
  124001450: RAC-alpha serine/threonine-protein kinase [K04456; EC 2.7.11.1]
  124002457: RAC-gamma serine/threonine-protein kinase-like [K04456; EC 2.7.11.1]
  124005175: RAC-beta serine/threonine-protein kinase-like [K04456; EC 2.7.11.1]
  124005558: RAC-beta serine/threonine-protein kinase-like [K04456; EC 2.7.11.1]
  124006692: RAC-beta serine/threonine-protein kinase-like isoform X1 [K04456; EC 2.7.11.1]
  124015998: RAC-gamma serine/threonine-protein kinase-like [K04456; EC 2.7.11.1]
  akt3a (124040281): RAC-gamma serine/threonine-protein kinase isoform X1 [K04456; EC 2.7.11.1]
  124046412: RAC-alpha serine/threonine-protein kinase-like [K04456; EC 2.7.11.1]
  appa (124007658): amyloid beta (A4) precursor protein a isoform X1 [K04520]
  124010529: amyloid-beta A4 protein-like isoform X1 [K04520]
  124044150: amyloid-beta A4 protein-like isoform X1 [K04520]
  123994824: interleukin 1 receptor accessory protein [K04723]
  124031235: sodium channel protein type 8 subunit alpha-like isoform X1 [K04840]
  123993219: potassium voltage-gated channel subfamily A member 1-like [K04874]
  123997005: potassium voltage-gated channel subfamily A member 1-like [K04874]
  124033934: potassium voltage-gated channel Shaker-related subfamily A member 4 [K04877]
  kcna4 (124035908): potassium voltage-gated channel Shaker-related subfamily A member 4 [K04877]
  123993225: shaker-related potassium channel tsha2-like [K04879]
  123996937: shaker-related potassium channel tsha2 [K04879]
  124018990: shaker-related potassium channel tsha2-like [K04879]
  124003382: potassium voltage-gated channel subfamily KQT member 2-like isoform X1 [K04927]
  kcnq3 (124009093): potassium voltage-gated channel KQT-like subfamily member 3 [K04928]
  123990980: transient receptor potential cation channel subfamily C member 6 [K04969]
  trpc6b (123993883): transient receptor potential cation channel subfamily C member 6 [K04969]
  kdr (124037859): vascular endothelial growth factor receptor 2 isoform X1 [K05098; EC 2.7.10.1]
  123999529: NT-3 growth factor receptor-like isoform X1 [K05101; EC 2.7.10.1]
  124020250: NT-3 growth factor receptor-like [K05101; EC 2.7.10.1]
  124035359: NT-3 growth factor receptor-like [K05101; EC 2.7.10.1]
  ntrk3a (124038121): NT-3 growth factor receptor isoform X1 [K05101; EC 2.7.10.1]
  124011352: interleukin-1 receptor accessory protein-like 1-B isoform X1 [K05170]
  124006421: brain-specific angiogenesis inhibitor 1-associated protein 2-like [K05627]
  124023888: brain-specific angiogenesis inhibitor 1-associated protein 2-like [K05627]
  magi2a (123994438): atrophin-1 interacting protein 1 [K05629]
  124014401: atrophin-1 interacting protein 1 [K05629]
  124033841: LOW QUALITY PROTEIN: B-cadherin-like [K05689]
  124033842: B-cadherin-like [K05689]
  124035818: B-cadherin-like [K05689]
  124018122: actin, cytoplasmic 1 [K05692]
  124018126: actin, cytoplasmic 1 [K05692]
  124020513: actin, non-muscle 6.2-like [K05692]
  124020515: actin, non-muscle 6.2-like [K05692]
  124020522: actin, non-muscle 6.2 [K05692]
  124020523: actin, non-muscle 6.2 [K05692]
  124020524: actin, non-muscle 6.2 [K05692]
  124020527: actin, non-muscle 6.2 [K05692]
  124020528: actin, non-muscle 6.2-like [K05692]
  124020529: actin, non-muscle 6.2-like [K05692]
  124020530: actin, non-muscle 6.2 [K05692]
  124020570: actin, cytoplasmic 1-like [K05692]
  124023636: actin, cytoplasmic 1-like [K05692]
  124024168: actin, cytoplasmic 1-like [K05692]
  124030037: actin, cytoplasmic 1-like [K05692]
  123996746: receptor-type tyrosine-protein phosphatase F-like isoform X1 [K05695; EC 3.1.3.48]
  124009295: receptor-type tyrosine-protein phosphatase F isoform X1 [K05695; EC 3.1.3.48]
  124037908: receptor-type tyrosine-protein phosphatase F-like isoform X1 [K05695; EC 3.1.3.48]
  123998095: tyrosine-protein phosphatase non-receptor type 6-like isoform X1 [K05697; EC 3.1.3.48]
  124005241: tyrosine-protein phosphatase non-receptor type 6-like [K05697; EC 3.1.3.48]
  123992912: alpha-actinin-4-like isoform X1 [K05699]
  124001322: alpha-actinin-1 isoform X1 [K05699]
  124005271: alpha-actinin-4 isoform X1 [K05699]
  124046995: alpha-actinin-3-like [K05699]
  124048039: alpha-actinin-1-like [K05699]
  124038487: vinculin isoform X1 [K05700]
  124040419: vinculin-like isoform X1 [K05700]
  124031591: LOW QUALITY PROTEIN: tight junction protein ZO-1-like [K05701]
  124033821: LOW QUALITY PROTEIN: tight junction protein ZO-1-like [K05701]
  124035800: tight junction protein ZO-1-like isoform X1 [K05701]
  123990738: afadin-like [K05702]
  123990674: tyrosine-protein kinase Fyn-like isoform X1 [K05703; EC 2.7.10.2]
  123995010: tyrosine-protein kinase Fyn isoform X1 [K05703; EC 2.7.10.2]
  124003729: proto-oncogene tyrosine-protein kinase Src-like isoform X1 [K05704; EC 2.7.10.2]
  124026041: proto-oncogene tyrosine-protein kinase Src-like isoform X1 [K05704; EC 2.7.10.2]
  124032207: proto-oncogene tyrosine-protein kinase Src isoform X1 [K05704; EC 2.7.10.2]
  124046024: proto-oncogene tyrosine-protein kinase Src-like isoform X1 [K05704; EC 2.7.10.2]
  124016328: integrin alpha-M-like [K05718]
  124041925: integrin beta-1-like [K05719]
  124005058: focal adhesion kinase 1-like isoform X1 [K05725; EC 2.7.10.2]
  124012359: focal adhesion kinase 1-like isoform X1 [K05725; EC 2.7.10.2]
  ptk2aa (124043282): protein tyrosine kinase 2aa isoform X1 [K05725; EC 2.7.10.2]
  124004957: tyrosine-protein kinase CSK-like [K05728; EC 2.7.10.4]
  124032086: tyrosine-protein kinase CSK-like [K05728; EC 2.7.10.4]
  124033606: tyrosine-protein kinase CSK [K05728; EC 2.7.10.4]
  124035590: tyrosine-protein kinase CSK [K05728; EC 2.7.10.4]
  vav3b (124010032): guanine nucleotide exchange factor VAV3b isoform X1 [K05730]
  124006779: serine/threonine-protein kinase PAK 3 isoform X1 [K05733; EC 2.7.11.1]
  124007196: serine/threonine-protein kinase PAK 3-like [K05733; EC 2.7.11.1]
  123992905: LOW QUALITY PROTEIN: serine/threonine-protein kinase PAK 4-like [K05734; EC 2.7.11.1]
  124005613: LOW QUALITY PROTEIN: serine/threonine-protein kinase PAK 4-like [K05734; EC 2.7.11.1]
  123990533: serine/threonine-protein kinase PAK 6-like [K05735; EC 2.7.11.1]
  124001381: serine/threonine-protein kinase PAK 6 [K05735; EC 2.7.11.1]
  124046402: serine/threonine-protein kinase PAK 6-like isoform X1 [K05735; EC 2.7.11.1]
  123990992: serine/threonine-protein kinase PAK 5-like isoform X1 [K05736; EC 2.7.11.1]
  123995280: serine/threonine-protein kinase PAK 5-like isoform X1 [K05736; EC 2.7.11.1]
  arpc5la (123989417): actin related protein 2\/3 complex, subunit 5-like, a [K05754]
  arpc5b (123996605): actin-related protein 2\/3 complex subunit 5b [K05754]
  124010005: actin-related protein 2\/3 complex subunit 5-like [K05754]
  124016660: actin-related protein 2\/3 complex subunit 5-like protein [K05754]
  124040977: actin-related protein 2\/3 complex subunit 5-like [K05754]
  124003036: actin-related protein 2\/3 complex subunit 4 [K05755]
  124003321: actin-related protein 2\/3 complex subunit 4-like [K05755]
  124020486: actin-related protein 2\/3 complex subunit 4-like [K05755]
  arpc4 (124031263): actin-related protein 2\/3 complex subunit 4 [K05755]
  124006976: actin-related protein 2\/3 complex subunit 3-B-like [K05756]
  124049025: actin-related protein 2\/3 complex subunit 3-B [K05756]
  arpc1b (124021115): actin-related protein 2\/3 complex subunit 1B [K05757]
  zgc:86896 (124023897): actin-related protein 2\/3 complex subunit 1A-A [K05757]
  124029837: LOW QUALITY PROTEIN: actin-related protein 2\/3 complex subunit 1A-B-like [K05757]
  124008343: actin-related protein 2\/3 complex subunit 2-B [K05758]
  124011024: actin-related protein 2\/3 complex subunit 2-B [K05758]
  124003085: paxillin-like isoform X1 [K05760]
  124030140: paxillin-like isoform X1 [K05760]
  124034408: paxillin-like isoform X1 [K05760]
  124036197: flocculation protein FLO11-like isoform X1 [K05760]
  124007868: radixin-like isoform X1 [K05762]
  124010844: radixin-like isoform X1 [K05762]
  124044115: radixin-like isoform X1 [K05762]
  124045926: radixin isoform X1 [K05762]
  123993664: moesin-like isoform X1 [K05763]
  123998885: moesin [K05763]
  124008895: moesin-like isoform X1 [K05763]
  124010765: moesin-like isoform X1 [K05763]
  124009795: tyrosine-protein kinase Lyn-like [K05854; EC 2.7.10.2]
  124041848: tyrosine-protein kinase Lyn-like [K05854; EC 2.7.10.2]
  lck (124001171): tyrosine-protein kinase Lck [K05856; EC 2.7.10.2]
  124046369: proto-oncogene tyrosine-protein kinase LCK-like [K05856; EC 2.7.10.2]
  plcg2 (124000074): phosphatidylinositol phospholipase C, gamma-2 [K05859; EC 3.1.4.11]
  124009448: protein kinase C iota type-like [K06069; EC 2.7.11.13]
  prkci (124041615): protein kinase C iota type [K06069; EC 2.7.11.13]
  nectin1b (123992443): poliovirus receptor-related protein 1 [K06081]
  124005882: poliovirus receptor-related protein 1 [K06081]
  124015635: poliovirus receptor-related protein 1 [K06081]
  124043720: LIM domain only protein 7-like isoform X1 [K06084]
  123994958: afadin- and alpha-actinin-binding protein-like isoform X1 [K06085]
  124009630: afadin- and alpha-actinin-binding protein-like [K06085]
  124018572: afadin- and alpha-actinin-binding protein-like [K06085]
  si:ch211-286b5.4 (124018592): afadin- and alpha-actinin-binding protein isoform X1 [K06085]
  ssx2ipa (124041716): synovial sarcoma, X breakpoint 2 interacting protein a isoform X1 [K06085]
  124038115: sorbin and SH3 domain-containing protein 1-like isoform X1 [K06086]
  124041433: sorbin and SH3 domain-containing protein 1-like isoform X1 [K06086]
  f11r.1 (124005329): junctional adhesion molecule 1 [K06089]
  124040602: junctional adhesion molecule 1 [K06089]
  124000596: partitioning defective 6 homolog alpha-like [K06093]
  124013017: partitioning defective 6 homolog gamma-like [K06093]
  124027270: partitioning defective 6 homolog gamma-like [K06093]
  pard6b (124031927): partitioning defective 6 homolog beta [K06093]
  124037105: partitioning defective 6 homolog alpha-like [K06093]
  124043410: partitioning defective 6 homolog gamma-like [K06093]
  124045524: partitioning defective 6 homolog beta-like [K06093]
  124013674: multiple PDZ domain protein-like isoform X1 [K06095]
  tjp2a (124007126): tight junction protein ZO-2a isoform X1 [K06098]
  124034022: tight junction protein ZO-2-like isoform X1 [K06098]
  124036610: tight junction protein ZO-2-like isoform X1 [K06098]
  124048993: tight junction protein ZO-2-like isoform X1 [K06098]
  124007880: peripheral plasma membrane protein CASK-like isoform X1 [K06103; EC 2.7.11.1]
  124010591: peripheral plasma membrane protein CASK-like isoform X1 [K06103; EC 2.7.11.1]
  caska (124043953): peripheral plasma membrane protein CASK isoform X1 [K06103; EC 2.7.11.1]
  124044226: peripheral plasma membrane protein CASK-like isoform X1 [K06103; EC 2.7.11.1]
  sptan1 (123989399): spectrin alpha chain, non-erythrocytic 1 isoform X1 [K06114]
  124016647: LOW QUALITY PROTEIN: spectrin alpha chain, non-erythrocytic 1-like [K06114]
  123993024: LOW QUALITY PROTEIN: spectrin beta chain, non-erythrocytic 4-like [K06115]
  123994492: spectrin beta chain, non-erythrocytic 4-like [K06115]
  124000289: spectrin beta chain, non-erythrocytic 4-like [K06115]
  sptbn5 (124001454): spectrin beta chain, non-erythrocytic 5 isoform X1 [K06115]
  124003621: spectrin beta chain, non-erythrocytic 1-like isoform X1 [K06115]
  124005511: spectrin beta chain, non-erythrocytic 1-like isoform X1 [K06115]
  124015154: spectrin beta chain, non-erythrocytic 1-like isoform X1 [K06115]
  124038318: spectrin beta chain, non-erythrocytic 1 isoform X1 [K06115]
  124041168: spectrin beta chain, non-erythrocytic 1-like isoform X1 [K06115]
  124039893: 3-phosphoinositide-dependent protein kinase 1-like [K06276; EC 2.7.11.1]
  pdpk1b (124048341): 3-phosphoinositide-dependent protein kinase 1 [K06276; EC 2.7.11.1]
  124048524: integrin alpha M [K06461]
  124032167: LOW QUALITY PROTEIN: integrin alpha-5-like [K06484]
  124008452: uncharacterized protein LOC124008452 isoform X1 [K06511]
  124012035: SLAM family member 5-like isoform X1 [K06511]
  124043550: poliovirus receptor-like isoform X1 [K06531]
  l1cama (124046107): neural cell adhesion molecule L1.2 isoform X1 [K06550]
  cd226 (123991211): CD226 antigen [K06567]
  124007711: nectin-4-like [K06593]
  124009222: nectin-4-like isoform X1 [K06593]
  124041614: nectin-4-like isoform X1 [K06593]
  124006697: tyrosine-protein kinase ABL1-like isoform X1 [K06619; EC 2.7.10.2]
  124048965: tyrosine-protein kinase ABL1-like isoform X1 [K06619; EC 2.7.10.2]
  cdh2 (123997377): cadherin-2 [K06736]
  124009488: cadherin-2-like [K06736]
  124019051: cadherin-2-like isoform X1 [K06736]
  124041781: cadherin-2-like [K06736]
  124029066: neurofascin-like isoform X1 [K06757]
  nfascb (124032033): neurofascin isoform X1 [K06757]
  124024369: contactin-1a-like [K06759]
  124033114: contactin-1a-like isoform X1 [K06759]
  124003017: contactin 2 [K06760]
  cntn2 (124029093): contactin 2 [K06760]
  dcc (123999864): deleted in colorectal carcinoma [K06765]
  124047738: deleted in colorectal carcinoma [K06765]
  124008624: receptor-type tyrosine-protein phosphatase delta-like isoform X1 [K06777; EC 3.1.3.48]
  124014436: receptor-type tyrosine-protein phosphatase delta-like isoform X1 [K06777; EC 3.1.3.48]
  124023953: receptor-type tyrosine-protein phosphatase delta-like [K06777; EC 3.1.3.48]
  ptprsa (123997073): receptor-type tyrosine-protein phosphatase S isoform X1 [K06778; EC 3.1.3.48]
  123997434: receptor-type tyrosine-protein phosphatase S-like isoform X1 [K06778; EC 3.1.3.48]
  124010182: receptor-type tyrosine-protein phosphatase S-like isoform X1 [K06778; EC 3.1.3.48]
  124041538: receptor-type tyrosine-protein phosphatase S-like isoform X1 [K06778; EC 3.1.3.48]
  124009957: cell adhesion molecule 3 [K06780]
  123999450: cell adhesion molecule 1-like isoform X1 [K06781]
  igsf5b (123992683): junctional adhesion molecule 4 [K06786]
  igsf5a (123998559): junctional adhesion molecule 4 [K06786]
  124005819: CXADR-like membrane protein isoform X1 [K06789]
  124024905: slit 2 [K06839]
  123998656: netrin-1-like [K06843]
  124020226: netrin-3-like isoform X1 [K06843]
  ptpn11a (123999166): tyrosine-protein phosphatase non-receptor type 11 isoform X1 [K07293; EC 3.1.3.48]
  124031854: tyrosine-protein phosphatase non-receptor type 11-like isoform X1 [K07293; EC 3.1.3.48]
  124046194: tyrosine-protein phosphatase non-receptor type 11-like isoform X1 [K07293; EC 3.1.3.48]
  124048692: tyrosine-protein phosphatase non-receptor type 11-like [K07293; EC 3.1.3.48]
  123999985: lymphocyte cytosolic protein 2 [K07361]
  lcp2b (124011531): lymphocyte cytosolic protein 2 [K07361]
  lcp2a (124014364): lymphocyte cytosolic protein 2 [K07361]
  123991461: cytoplasmic protein NCK1-like isoform X1 [K07365]
  123999404: tubulin alpha-8 chain-like [K07374]
  123999427: tubulin alpha-8 chain-like [K07374]
  124003070: tubulin alpha chain-like [K07374]
  124003071: tubulin alpha-1C chain-like [K07374]
  124003266: tubulin alpha chain-like [K07374]
  124007422: tubulin alpha chain, testis-specific-like isoform X1 [K07374]
  124007423: tubulin alpha chain, testis-specific isoform X1 [K07374]
  124019563: tubulin alpha-1A chain-like [K07374]
  124019583: tubulin alpha chain-like isoform X1 [K07374]
  124019681: tubulin alpha chain-like [K07374]
  124031198: tubulin alpha-1C chain [K07374]
  124031199: tubulin alpha chain-like [K07374]
  124032139: tubulin alpha-8 chain-like [K07374]
  124032220: tubulin alpha-1C chain [K07374]
  124032222: tubulin alpha chain [K07374]
  124032928: tubulin alpha chain isoform X1 [K07374]
  124033091: tubulin alpha chain-like [K07374]
  124035000: tubulin alpha chain-like [K07374]
  124044299: tubulin alpha chain-like [K07374]
  tuba5 (124045948): tubulin alpha 5 [K07374]
  124046044: tubulin alpha-1B chain-like [K07374]
  124046046: tubulin alpha chain-like [K07374]
  tubb4ba (123989425): beta-tubulin family protein [K07375]
  123991114: tubulin beta-5 chain-like isoform X1 [K07375]
  123993321: tubulin beta-4B chain-like [K07375]
  123997882: tubulin beta chain-like [K07375]
  124000067: tubulin beta-4B chain-like [K07375]
  124002930: tubulin beta-6 chain-like [K07375]
  124008235: tubulin beta-4B chain-like [K07375]
  124010211: tubulin beta-2A chain-like [K07375]
  124010933: tubulin beta-4B chain-like [K07375]
  124011495: tubulin beta-4B chain-like [K07375]
  124012108: tubulin beta chain [K07375]
  124016119: tubulin beta-4B chain-like [K07375]
  124016528: tubulin beta-4B chain-like [K07375]
  124033695: tubulin beta-3 chain [K07375]
  124034446: tubulin beta-1 chain [K07375]
  124035677: tubulin beta-3 chain [K07375]
  124036141: tubulin beta-1 chain [K07375]
  124038379: tubulin beta chain-like [K07375]
  tubb6 (124039830): tubulin, beta 6 class V [K07375]
  124041778: tubulin beta-2A chain-like [K07375]
  124043544: tubulin beta chain isoform X1 [K07375]
  124007902: neuroligin-2-like isoform X1 [K07378]
  124008631: neuroligin-4, X-linked-like isoform X1 [K07378]
  124009528: neuroligin-3-like isoform X1 [K07378]
  124011490: neuroligin-4, X-linked-like isoform X1 [K07378]
  124000844: contactin-associated protein 1-like [K07379]
  124016250: contactin-associated protein 1-like [K07379]
  123991256: contactin-associated protein-like 2 isoform X1 [K07380]
  124010225: contactin-associated protein-like 2 [K07380]
  124039498: contactin-associated protein-like 2 [K07380]
  124041818: contactin-associated protein-like 2 [K07380]
  unc5a (124011573): netrin receptor UNC5A [K07521]
  unc5cb (124048765): netrin receptor UNC5C isoform X1 [K07521]
  unc5da (124049046): unc-5 netrin receptor Da isoform X1 [K07521]
  124033072: leucine-rich repeat-containing protein 4C-like [K07523]
  124029411: SLIT-ROBO Rho GTPase-activating protein 3-like isoform X1 [K07526]
  124020932: ras-related protein Rap-1b-like [K07836]
  123995302: ADP-ribosylation factor 6-like [K07941]
  124001602: ADP-ribosylation factor 6-like [K07941]
  124046488: ADP-ribosylation factor 6-like [K07941]
  si:ch73-264p11.1 (123990238): SH2 domain-containing protein 1B [K07989]
  124010080: SH2 domain-containing protein 1A-like [K07990]
  sh2d1ab (124014332): SH2 domain-containing protein 1A [K07990]
  ezrb (123990586): ezrin b [K08007]
  123994858: radixin-like isoform X1 [K08007]
  124046823: ezrin-like [K08007]
  123993519: rap guanine nucleotide exchange factor 2-like isoform X1 [K08018]
  123994647: receptor-type tyrosine-protein phosphatase zeta-like isoform X1 [K08114; EC 3.1.3.48]
  124013970: receptor-type tyrosine-protein phosphatase zeta-like isoform X1 [K08114; EC 3.1.3.48]
  124017800: receptor-type tyrosine-protein phosphatase zeta-like [K08114; EC 3.1.3.48]
  124037397: receptor-type tyrosine-protein phosphatase zeta-like [K08114; EC 3.1.3.48]
  ptprz1a (124039010): LOW QUALITY PROTEIN: receptor-type tyrosine-protein phosphatase zeta [K08114; EC 3.1.3.48]
  123997870: triple functional domain protein-like isoform X1 [K08810; EC 2.7.11.1]
  124004764: triple functional domain protein-like isoform X1 [K08810; EC 2.7.11.1]
  124012037: triple functional domain protein isoform X1 [K08810; EC 2.7.11.1]
  124043320: triple functional domain protein-like isoform X1 [K08810; EC 2.7.11.1]
  124007949: ankyrin-2-like isoform X1 [K09255]
  124014455: ankyrin-2-like isoform X1 [K09255]
  124022294: ankyrin-2-like [K09255]
  124026052: LOW QUALITY PROTEIN: ankyrin-3-like [K09259]
  124038294: ankyrin-3-like isoform X1 [K09259]
  124041196: ankyrin-3-like isoform X1 [K09259]
  123999132: myosin-10-like isoform X1 [K10352]
  124000315: myosin-9-like isoform X1 [K10352]
  124002572: myosin-11-like isoform X1 [K10352]
  124002631: myosin-9-like isoform X1 [K10352]
  124003499: myosin-10-like isoform X1 [K10352]
  124015054: myosin-10-like isoform X1 [K10352]
  124015162: myosin-9-like isoform X1 [K10352]
  124015191: myosin-10 isoform X1 [K10352]
  124015227: LOW QUALITY PROTEIN: myosin-11-like [K10352]
  124015988: myosin-9-like isoform X1 [K10352]
  124020271: LOW QUALITY PROTEIN: myosin-11-like [K10352]
  123992742: dynein light chain 2, cytoplasmic isoform X1 [K10418]
  123995301: dynein light chain 2, cytoplasmic [K10418]
  124005164: dynein light chain 2, cytoplasmic [K10418]
  124034210: dynein light chain 1, cytoplasmic [K10418]
  124036440: dynein light chain 1, cytoplasmic-like [K10418]
  124018689: microtubule-associated protein 2-like isoform X1 [K10430]
  map2 (124044013): microtubule-associated protein 2 isoform X1 [K10430]
  124047254: microtubule-associated protein 2-like isoform X1 [K10430]
  myl6 (124002593): myosin light polypeptide 6 isoform X1 [K12751]
  124031291: myosin light polypeptide 6 isoform X1 [K12751]
  124032291: myosin light polypeptide 6-like isoform X1 [K12751]
  124046105: myosin light polypeptide 6-like isoform X1 [K12751]
  124002579: myosin regulatory light polypeptide 9-like [K12755]
  124027305: myosin regulatory light polypeptide 9 [K12755]
  123991075: myosin regulatory light polypeptide 9-like [K12757]
  myl12.1 (124039781): myosin, light chain 12, genome duplicate 1 [K12757]
  dok1b (124007918): docking protein 1b isoform X1 [K14752]
  124021227: docking protein 1-like isoform X1 [K14752]
  124028205: docking protein 1-like [K14752]
  124028549: docking protein 1-like isoform X1 [K14752]
  124007537: T-cell immunoreceptor with Ig and ITIM domains [K16350]
  123991690: leucine-rich repeat and fibronectin type-III domain-containing protein 5-like [K16358]
  123995719: leucine-rich repeat and fibronectin type-III domain-containing protein 5-like [K16358]
  124002018: leucine-rich repeat and fibronectin type-III domain-containing protein 5-like [K16358]
  124045316: leucine-rich repeat and fibronectin type-III domain-containing protein 5-like [K16358]
  lrrc4bb (124048388): leucine-rich repeat-containing protein 4B [K16360]
  124012313: cytotoxic and regulatory T-cell molecule [K16361]
  gldn (124017831): gliomedin [K16364]
  iqgap1 (124017809): ras GTPase-activating-like protein IQGAP1 [K16848]
  124003406: actin-related protein 2-A-like [K17260]
  124008230: actin-related protein 2-like [K17260]
  124014545: actin-related protein 2-like [K17260]
  124015908: actin-related protein 2-A [K17260]
  124020008: actin-related protein 2-A-like isoform X1 [K17260]
  124005004: myelin basic protein-like isoform X1 [K17269]
  123994564: protein kinase C theta type-like [K18052; EC 2.7.11.13]
  124014309: LOW QUALITY PROTEIN: protein kinase C theta type-like [K18052; EC 2.7.11.13]
  nphs2 (123997937): podocin [K18268]
  124008485: actin-related protein 3 isoform X1 [K18584]
  124010963: actin-related protein 3-like [K18584]
  124039143: actin-related protein 3B-like [K18584]
  124041653: actin-related protein 3-like [K18584]
  124043769: actin-related protein 3-like [K18584]
  124017080: protein kinase C beta type [K19662; EC 2.7.11.13]
  124021143: protein kinase C beta type-like [K19662; EC 2.7.11.13]
  124005945: protein kinase C gamma type-like [K19663; EC 2.7.11.13]
  124002643: protein MTSS 1-like [K20128]
  124008256: protein MTSS 2-like isoform X1 [K20128]
  124012329: protein MTSS 1-like isoform X1 [K20128]
  124034889: protein MTSS 2-like isoform X1 [K20128]
  dok2 (124033993): docking protein 2 [K20234]
  124040400: LOW QUALITY PROTEIN: caskin-2-like [K21952]
  123994626: LOW QUALITY PROTEIN: neural Wiskott-Aldrich syndrome protein-like [K23612]
  124031261: wiskott-Aldrich syndrome protein-like isoform X1 [K23612]
  124037593: LOW QUALITY PROTEIN: neural Wiskott-Aldrich syndrome protein-like [K23612]
  124039050: neural Wiskott-Aldrich syndrome protein-like isoform X1 [K23612]
  124006821: spectrin beta chain, non-erythrocytic 1-like [K23932]
  123990707: LOW QUALITY PROTEIN: band 4.1-like protein 2 [K23961]
  123991381: band 4.1-like protein 3 isoform X1 [K23961]
  epb41l2 (123995042): band 4.1-like protein 2 isoform X1 [K23961]
  124004190: band 4.1-like protein 1 [K23961]
  124009677: band 4.1-like protein 3 [K23961]
  124031514: protein 4.1-like isoform X1 [K23961]
  si:dkey-178k16.1 (124031959): protein 4.1 isoform X1 [K23961]
  124039622: band 4.1-like protein 3 isoform X1 [K23961]
  mpp7a (123991139): MAGUK p55 subfamily member 7 isoform X1 [K24049]
  123999962: MAGUK p55 subfamily member 3-like isoform X1 [K24049]
  124009644: MAGUK p55 subfamily member 7-like [K24049]
  124015148: MAGUK p55 subfamily member 3-like isoform X1 [K24049]
  124016882: MAGUK p55 subfamily member 7-like isoform X1 [K24049]
  mpp3b (124048467): MAGUK p55 subfamily member 3 isoform X1 [K24049]
  nphs1 (123996968): nephrin isoform X1 [K24496]
  124010462: SLIT and NTRK-like protein 2 [K25833]
  124043512: SLIT and NTRK-like protein 5 isoform X1 [K25836]
  123992660: kin of IRRE-like protein 3 isoform X1 [K25874]
  123997999: kin of IRRE-like protein 1 isoform X1 [K25874]
  123999764: kin of IRRE-like protein 3 [K25874]
  124005995: kin of IRRE-like protein 3 isoform X1 [K25874]
  124041629: kin of IRRE-like protein 1 isoform X1 [K25874]
